L-homocysteine biosynthesis in Micromonospora polyrhachis

Class: Amino-acid biosynthesis. Proteins placed by automatic annotation (unreviewed entries).

Sub-pathway: L-homocysteine from S-adenosyl-L-homocysteine
Step 1 of 1: adenosylhomocysteinase (EC 3.13.2.1). Genes: ahcY (FHR38_001698, A0A7W7WNK8)
  S-adenosyl-L-homocysteine + H2O = L-homocysteine + adenosine [RHEA:21708]
